One subsystem of EMBL GEMs Reichenbachiella agariperforans DSM 26134, a genome-scale metabolic model of Reichenbachiella agariperforans DSM 26134: 3 reactions and 3 genes.
The model file names no subsystems; reactions are grouped by the subsystem or pathway that their identifiers have in BiGG, VMH, KEGG or MetaCyc, so a group may be only a fragment of its pathway.

reaction | equation | compartment | EC | gene rule | PMID
Adenylate kinase (Inorganic triphosphate) | AMP + Inorganic triphosphate <=> ADP + Diphosphate | cytosol | 2.7.4.3 | WP_073121293.1 | -
CMP deaminase | CMP + H+ + H2O => Ammonium + UMP | cytosol | 3.5.4.12 | WP_073119639.1 | -
CTP synthase  NH3 | ATP + Ammonium + UTP => ADP + CTP + 2 H+ + Phosphate | cytosol | 6.3.4.2 | WP_073118957.1 | -

Subsystem: Nucleotide Metabolism